A KEGG organism pathway
Organism: Simiduia agarivorans (Prokaryotes > Bacteria > other Gammaproteobacteria > Simiduia)
The steps and any description are KEGG's general ones. This genome's genes are matched to them by orthology.

Reaction sequence 1:
Step 1: L-Glutamate => N-Acetyl-L-glutamate. Acetyl-CoA + L-Glutamate <=> CoA + N-Acetyl-L-glutamate (R00259, EC 2.3.1.1). Catalysed by glutamate N-acetyltransferase / amino-acid N-acetyltransferase: M5M_17855; amino-acid N-acetyltransferase: M5M_13605.
Step 2: N-Acetyl-L-glutamate => N-Acetyl-L-glutamate 5-phosphate. ATP + N-Acetyl-L-glutamate <=> ADP + N-Acetyl-L-glutamate 5-phosphate (R02649, EC 2.7.2.8). Catalysed by acetylglutamate kinase: M5M_12795.
Step 3: N-Acetyl-L-glutamate 5-phosphate => N-Acetyl-L-glutamate 5-semialdehyde. N-Acetyl-L-glutamate 5-semialdehyde + Orthophosphate + NADP+ <=> N-Acetyl-L-glutamate 5-phosphate + NADPH + H+ (R03443, EC 1.2.1.38). Catalysed by N-acetyl-gamma-glutamyl-phosphate reductase: argC (M5M_09430).
Step 4: N-Acetyl-L-glutamate 5-semialdehyde => N-Acetylornithine. N-Acetylornithine + 2-Oxoglutarate <=> N-Acetyl-L-glutamate 5-semialdehyde + L-Glutamate (R02283, EC 2.6.1.11). Catalysed by acetylornithine/N-succinyldiaminopimelate aminotransferase: M5M_05030.
Step 5: N-Acetylornithine => L-Ornithine. N-Acetylornithine + H2O <=> Acetate + L-Ornithine (R00669, EC 3.5.1.16). Catalysed by acetylornithine deacetylase: M5M_13610. Alternatively: N-Acetylornithine + L-Glutamate <=> L-Ornithine + N-Acetyl-L-glutamate (R02282, EC 2.3.1.35). Catalysed by glutamate N-acetyltransferase / amino-acid N-acetyltransferase: M5M_17855.

Reaction sequence 2:
Step 1: Carbamoyl phosphate + L-Ornithine => L-Citrulline. Carbamoyl phosphate + L-Ornithine <=> Orthophosphate + L-Citrulline (R01398, EC 2.1.3.3). Catalysed by ornithine carbamoyltransferase: M5M_05035.
Step 2: L-Citrulline + L-Aspartate => N-(L-Arginino)succinate. ATP + L-Citrulline + L-Aspartate <=> AMP + Diphosphate + N-(L-Arginino)succinate (R01954, EC 6.3.4.5). Catalysed by argininosuccinate synthase: M5M_08020.
Step 3: N-(L-Arginino)succinate => L-Arginine + Fumarate. N-(L-Arginino)succinate <=> Fumarate + L-Arginine (R01086, EC 4.3.2.1). Catalysed by argininosuccinate lyase: M5M_11805.

Reaction sequence 3 (genes listed for only part of it):
Step 1: Ammonia => L-Glutamine. ATP + L-Glutamate + Ammonia <=> ADP + Orthophosphate + L-Glutamine (R00253, EC 6.3.1.2). Catalysed by glutamine synthetase: M5M_03275, M5M_06880, M5M_11550, M5M_14380.
Step 2: L-Glutamine => Carbamoyl phosphate. 2 ATP + L-Glutamine + HCO3- + H2O <=> 2 ADP + Orthophosphate + L-Glutamate + Carbamoyl phosphate (R00575, EC 6.3.5.5). Catalysed by carbamoyl-phosphate synthase large subunit: carB (M5M_17185); carbamoyl-phosphate synthase small subunit: M5M_17180.
Step 3: Carbamoyl phosphate => L-Citrulline. Reaction R01398 (M5M_05035), as in step 1 of reaction sequence 2.
Step 4: L-Citrulline => N-(L-Arginino)succinate. Reaction R01954 (M5M_08020), as in step 2 of reaction sequence 2.
Step 5: N-(L-Arginino)succinate => L-Arginine. Reaction R01086 (M5M_11805), as in step 3 of reaction sequence 2.
Step 6: L-Arginine => CO2 + Ammonia. Reaction R13308. No gene is listed for this step.

Further reactions:
  N-Acetyl-L-citrulline => L-Citrulline. N-Acetyl-L-citrulline + H2O <=> Acetate + L-Citrulline (R09107, EC 3.5.1.16). Catalysed by acetylornithine deacetylase: M5M_13610.
  L-Glutamate <=> Ammonia. L-Glutamate + NAD+ + H2O <=> 2-Oxoglutarate + Ammonia + NADH + H+ (R00243, EC 1.4.1.2). Catalysed by glutamate dehydrogenase: M5M_01042.
  L-Glutamine => Ammonia. L-Glutamine + H2O <=> L-Glutamate + Ammonia (R00256, EC 6.3.5.5). Catalysed by carbamoyl-phosphate synthase large subunit: carB; carbamoyl-phosphate synthase small subunit: M5M_17180.
  2-Oxoglutarate => L-Glutamate. L-Alanine + 2-Oxoglutarate <=> Pyruvate + L-Glutamate (R00258, EC 2.6.1.2). Catalysed by alanine-synthesizing transaminase: M5M_04125.
  2-Oxoglutarate => L-Glutamate. L-Aspartate + 2-Oxoglutarate <=> Oxaloacetate + L-Glutamate (R00355, EC 2.6.1.1). Catalysed by aspartate aminotransferase: M5M_17200.

This pathway is Arginine biosynthesis - Simiduia agarivorans.
KEGG pathway saga00220
Class: Metabolism > Amino acid metabolism

Modules complete in this genome:
  Ornithine biosynthesis, glutamate => ornithine (M00028)
  Arginine biosynthesis, ornithine => arginine (M00844)
